Protein lipoylation via endogenous pathway in Thermomicrobium roseum DSM 5159

Class: Protein modification. Proteins placed by automatic annotation (unreviewed entries).

Sub-pathway: protein N(6)-(lipoyl)lysine from octanoyl-[acyl-carrier-protein]
Step 1 of 2: lipoyl(octanoyl) transferase (EC 2.3.1.181). Genes: lipB (trd_0170, B9KXI2)
  octanoyl-[ACP] + L-lysyl-[protein] = N(6)-octanoyl-L-lysyl-[protein] + holo-[ACP] + H(+) [RHEA:17665]
Step 2 of 2: lipoyl synthase (EC 2.8.1.8). Genes: lipA (trd_0168, B9KXI1)
  [[Fe-S] cluster scaffold protein carrying a second [4Fe-4S](2+) cluster] + N(6)-octanoyl-L-lysyl-[protein] + 2 oxidized [2Fe-2S]-[ferredoxin] + 2 S-adenosyl-L-methionine + 4 H(+) = [[Fe-S] cluster scaffold protein] + N(6)-[(R)-dihydrolipoyl]-L-lysyl-[protein] + 4 Fe(3+) + 2 hydrogen sulfide + 2 5'-deoxyadenosine + 2 L-methionine + 2 reduced [2Fe-2S]-[ferredoxin] [RHEA:16585]
